# Carbapenem biosynthesis - Gordonia amicalis
KEGG pathway gami00332
Organism: Gordonia amicalis (Prokaryotes > Bacteria > Actinomycetota > Gordonia)
The steps and any description are KEGG's general ones. This genome's genes are matched to them by orthology.
Class: Metabolism > Biosynthesis of other secondary metabolites

[Reactions]
  L-Glutamate => L-Glutamyl 5-phosphate. ATP + L-Glutamate <=> ADP + L-Glutamyl 5-phosphate (R00239, EC 2.7.2.11). Catalysed by glutamate 5-kinase: proB (IHQ52_17650).
  L-Glutamyl 5-phosphate => L-Glutamate 5-semialdehyde. L-Glutamate 5-semialdehyde + Orthophosphate + NADP+ <=> L-Glutamyl 5-phosphate + NADPH + H+ (R03313, EC 1.2.1.41). Catalysed by glutamate-5-semialdehyde dehydrogenase: IHQ52_19430.
